Gut microbiome atlas model msp_0187: genome-scale metabolic model of Bacteroides togonis (metagenomic species pangenome msp_0187)
An automatically built model of a metagenomic species pangenome from the Human Gut Microbiome Atlas. It has no gene rules.

The model has 1828 reactions, 1793 metabolites and 0 genes. Metabolites by compartment: cytosol 1642, boundary 150, extracellularC 1.
The model file names no subsystems; reactions are grouped by the subsystem or pathway that their identifiers have in BiGG, VMH, KEGG or MetaCyc, so a group may be only a fragment of its pathway.

Subsystems (reactions, genes):
- Reactions with no subsystem: 503, 0
- Transport: 161, 0
- Exchange and demand reactions: 141, 0
- Purine metabolism: 72, 0
- Pyrimidine metabolism: 52, 0
- Fatty acid biosynthesis: 48, 0
- Porphyrin and chlorophyll metabolism: 36, 0
- Glycine, serine and threonine metabolism: 26, 0
- Arginine and proline metabolism: 25, 0
- Cysteine and methionine metabolism: 23, 0
- Glycolysis / Gluconeogenesis: 22, 0
- Amino sugar and nucleotide sugar metabolism: 22, 0
- Pentose and glucuronate interconversions: 22, 0
- Galactose metabolism: 21, 0
- Metabolism of xenobiotics by cytochrome P450: 19, 0
- Phenylalanine, tyrosine and tryptophan biosynthesis: 18, 0
- Aminoacyl-tRNA biosynthesis: 18, 0
- Starch and sucrose metabolism: 17, 0
- Lysine biosynthesis: 17, 0
- Ubiquinone and other terpenoid-quinone biosynthesis: 17, 0
- Glycerophospholipid metabolism: 17, 0
- Fructose and mannose metabolism: 17, 0
- Nicotinate and nicotinamide metabolism: 16, 0
- Alanine, aspartate and glutamate metabolism: 16, 0
- Pentose phosphate pathway: 16, 0
- Terpenoid backbone biosynthesis: 16, 0
- One carbon pool by folate: 15, 0
- Pantothenate and CoA biosynthesis: 14, 0
- Glyoxylate and dicarboxylate metabolism: 13, 0
- Valine, leucine and isoleucine biosynthesis: 13, 0
- Butanoate metabolism: 13, 0
- Drug metabolism - other enzymes: 13, 0
- Pyruvate metabolism: 12, 0
- Folate biosynthesis: 12, 0
- Thiamine metabolism: 12, 0
- Valine, leucine and isoleucine degradation: 12, 0
- Fatty acid elongation: 12, 0
- Riboflavin metabolism: 11, 0
- Propanoate metabolism: 11, 0
- Histidine metabolism: 11, 0
- Fatty Acid Degradation: 11, 0
- Vitamin B6 metabolism: 10, 0
- Lipopolysaccharide biosynthesis: 10, 0
- Citrate cycle (TCA cycle): 9, 0
- Glycerolipid metabolism: 9, 0
- Peptidoglycan biosynthesis: 9, 0
- Ascorbate and aldarate metabolism: 8, 0
- Phenylalanine metabolism: 8, 0
- Streptomycin biosynthesis: 8, 0
- Methane metabolism: 6, 0
- beta-Alanine metabolism: 6, 0
- Glutathione metabolism: 6, 0
- Sphingolipid metabolism: 6, 0
- Steroid hormone biosynthesis: 6, 0
- Primary bile acid biosynthesis: 6, 0
- alpha-Linolenic acid metabolism: 6, 0
- Biotin metabolism: 5, 0
- Chloroalkane and chloroalkene degradation: 5, 0
- Nitrogen metabolism: 4, 0
- Taurine and hypotaurine metabolism: 4, 0
- D-Glutamine and D-glutamate metabolism: 4, 0
- Lysine degradation: 4, 0
- Sulfur metabolism: 4, 0
- Phosphonate and phosphinate metabolism: 4, 0
- Inositol phosphate metabolism: 4, 0
- Cyanoamino acid metabolism: 4, 0
- Tryptophan metabolism: 4, 0
- Benzoate degradation: 4, 0
- Aminobenzoate degradation: 4, 0
- Limonene and pinene degradation: 4, 0
- Lipoic acid metabolism: 4, 0
- Tyrosine metabolism: 3, 0
- Selenocompound metabolism: 3, 0
- Nitrotoluene degradation: 3, 0
- Retinol metabolism: 3, 0
- Tropane, piperidine and pyridine alkaloid biosynthesis: 2, 0
- Carbon fixation in photosynthetic organisms: 2, 0
- L-idonate degradation: 2, 0
- Penicillin and cephalosporin biosynthesis: 2, 0
- enterobacterial common antigen biosynthesis: 2, 0
- Phenylpropanoid biosynthesis: 2, 0
- Butirosin and neomycin biosynthesis: 2, 0
- Naphthalene degradation: 2, 0
- adenosylcobalamin biosynthesis II (aerobic): 2, 0
- Glycosphingolipid biosynthesis - ganglio series: 2, 0
- Geraniol degradation: 2, 0
- superpathway of fatty acid biosynthesis II (plant): 2, 0
- (aminomethyl)phosphonate degradation: 1, 0
- nylon-6 oligomer degradation: 1, 0
- pyruvate fermentation to acetate and lactate I: 1, 0
- TCA cycle IV (2-oxoglutarate decarboxylase): 1, 0
- superoxide radicals degradation: 1, 0
- glucose and glucose-1-phosphate degradation: 1, 0
- D-Alanine metabolism: 1, 0
- superpathway of chorismate metabolism: 1, 0
- S-methyl-5-thio-alpha-D-ribose 1-phosphate degradation II: 1, 0
- beta-alanine biosynthesis II: 1, 0
- choline-O-sulfate degradation: 1, 0
- Synthesis and degradation of ketone bodies: 1, 0
- superpathway of (Kdo)2-lipid A biosynthesis: 1, 0
- succinoglycan biosynthesis: 1, 0
- D-arabinose degradation II: 1, 0
- sedoheptulose bisphosphate bypass: 1, 0
- homospermidine biosynthesis: 1, 0
- L-lysine biosynthesis I: 1, 0
- C5-Branched dibasic acid metabolism: 1, 0
- glycocholate metabolism (bacteria): 1, 0
- methylglyoxal degradation VI: 1, 0
- superpathway of seleno-compound metabolism: 1, 0
- Caprolactam degradation: 1, 0
- arachidonate metabolites biosynthesis: 1, 0
- D-Arginine and D-ornithine metabolism: 1, 0
- lactose degradation II: 1, 0
- Chlorocyclohexane and chlorobenzene degradation: 1, 0
- Xylene degradation: 1, 0
- Styrene degradation: 1, 0
- poly(ribitol phosphate) wall teichoic acid biosynthesis I (B. subtilis): 1, 0
- unsaturated, even numbered fatty acid beta-oxidation: 1, 0
- Biosynthesis of ansamycins: 1, 0
- superpathway of L-arginine and L-ornithine degradation: 1, 0
- long-chain fatty acid activation: 1, 0
- N-Glycan biosynthesis: 1, 0
- S-adenosyl-L-methionine cycle I: 1, 0
- Ether lipid metabolism: 1, 0
- UREA CYCLE: 1, 0
- vancomycin resistance I: 1, 0
- Biosynthesis of unsaturated fatty acids: 1, 0
- superpathway of cytosolic glycolysis (plants), pyruvate dehydrogenase and TCA cycle: 1, 0
- palmitate biosynthesis I (animals and fungi): 1, 0
- superpathway of branched chain amino acid biosynthesis: 1, 0
- spermine and spermidine degradation I: 1, 0
- superpathway of phospholipid biosynthesis I (bacteria): 1, 0
- Flavone and flavonol biosynthesis: 1, 0
- Arachidonic acid metabolism: 1, 0
- 1,5-anhydrofructose degradation: 1, 0
- Drug metabolism - cytochrome P450: 1, 0
- Fluorobenzoate degradation: 1, 0
- sulfide oxidation III (persulfide dioxygenase): 1, 0
- ketogluconate metabolism: 1, 0
- ATP biosynthesis: 1, 0
- L-leucine degradation I: 1, 0

Biomass reaction Biomass_Bacteria: 54.613 H2O + 59.98 ATP + 0.001787 NAD + 4.5e-05 NADH + 0.000335 NADPH + 0.000112 NADP + 0.000168 CoA + 0.01128 NH3 + 0.000223 FAD + 0.000223 Pyridoxal phosphate + 0.000223 S-Adenosyl-L-methionine + 0.000279 Acetyl-CoA + 0.2557 L-Glutamate + 0.000223 Heme + 0.003008 Mn2+ + 0.5953 Glycine + 0.003008 Zn2+ + 0.4991 L-Alanine + 0.2091 GTP + 0.3334 L-Lysine + 0.2342 L-Aspartate + 0.000223 GSH + 0.00376 Sulfate + 0.2874 L-Arginine + 0.1298 CTP + 0.2557 L-Glutamine + 0.2097 L-Serine + 0.000223 TPP + 0.003008 Cu2+ + 0.1493 L-Methionine + 0.1401 UTP + 0.004512 Ca2+ + 0.05523 L-Tryptophan + 0.18 L-Phenylalanine + 0.134 L-Tyrosine + 3.1e-05 Malonyl-CoA + 9.8e-05 Succinyl-CoA + 0.08899 L-Cysteine + 0.000223 Tetrahydrofolate + 0.004512 Cl- + 0.4378 L-Leucine + 0.02481 dATP + 0.03327 Putrescine + 0.0921 L-Histidine + 0.000223 5-10-Methylenetetrahydrofolate + 0.2148 L-Proline + 0.2342 L-Asparagine + 0.003008 Co2+ + 0.4119 L-Valine + 0.2465 L-Threonine + 0.000223 10-Formyltetrahydrofolate + 0.000223 Chorismate + 0.000223 Riboflavin + 0.02561 dGTP + 0.007519 Mg + 0.006744 Spermidine + 0.2823 L-Isoleucine + 0.000223 5-Methyltetrahydrofolate + 0.02561 dCTP + 0.02481 TTP + 0.000223 Siroheme + 5.5e-05 Bactoprenyl diphosphate + 0.006767 Fe2+ + 0.006767 fe3 + 0.001345 two linked disacharide tripeptide murein units (uncrosslinked, middle of chain) + 0.000605 two disacharide linked murein units, tripeptide crosslinked tetrapeptide (A2pm->D-ala) (middle of chain) + 0.005381 two linked disacharide tetrapeptide murein units (uncrosslinked, middle of chain) + 0.005448 two disacharide linked murein units, tetrapeptide corsslinked tetrapeptide (A2pm->D-ala) (middle of chain) + 0.000673 three disacharide linked murein units (tetrapeptide crosslinked tetrapeptide (A2pm->D-ala) & tetrapeptide corsslinked tetrapeptide (A2pm->D-ala)) (middle of chain) => 59.81 ADP + 58.8062 Phosphate + 0.7498 PPi + 59.81 H+ + Biomass